Organism: Asparagus officinalis
Source: MapMan bin assignment (PLAZA 5.0)

Genes assigned to this bin (5):
evm.TU.AsparagusV1_01.1668.V1.1, evm.TU.AsparagusV1_04.2779.V1.1, evm.TU.AsparagusV1_05.511.V1.1, evm.TU.AsparagusV1_07.445.V1.1, evm.TU.AsparagusV1_09.372.V1.1

MapMan bin: Protein modification > phosphorylation > protein serine/threonine phosphatase superfamily > PPM/PP2C Mn/Mg-dependent phosphatase families > clade B phosphatase
Identifier: 18.4.25.2.2
Parent bin: Protein modification > phosphorylation > protein serine/threonine phosphatase superfamily > PPM/PP2C Mn/Mg-dependent phosphatase families
